L-lysine biosynthesis via DAP pathway in Novosphingobium taihuense

Class: Amino-acid biosynthesis. Proteins placed by automatic annotation (unreviewed entries).

Sub-pathway: (S)-tetrahydrodipicolinate from L-aspartate
Step 1 of 4: aspartate kinase (EC 2.7.2.4). Genes: GGR37_002766 (A0A7W7EUY3)
  L-aspartate + ATP = 4-phospho-L-aspartate + ADP [RHEA:23776]
Step 2 of 4: aspartate-semialdehyde dehydrogenase (EC 1.2.1.11). Genes: asd (GGR37_003398, A0A7W7EV58)
  L-aspartate 4-semialdehyde + phosphate + NADP(+) = 4-phospho-L-aspartate + NADPH + H(+) [RHEA:24284]
Step 3 of 4: 4-hydroxy-tetrahydrodipicolinate synthase (EC 4.3.3.7). Genes: dapA (GGR37_001649, A0A7W7AAD9)
  L-aspartate 4-semialdehyde + pyruvate = (2S,4S)-4-hydroxy-2,3,4,5-tetrahydrodipicolinate + H2O + H(+) [RHEA:34171]
Step 4 of 4: 4-hydroxy-tetrahydrodipicolinate reductase (EC 1.17.1.8). Genes: dapB (GGR37_002772, A0A7W7ACH0)
  (S)-2,3,4,5-tetrahydrodipicolinate + NAD(+) + H2O = (2S,4S)-4-hydroxy-2,3,4,5-tetrahydrodipicolinate + NADH + H(+) [RHEA:35323]
  (S)-2,3,4,5-tetrahydrodipicolinate + NADP(+) + H2O = (2S,4S)-4-hydroxy-2,3,4,5-tetrahydrodipicolinate + NADPH + H(+) [RHEA:35331]

Sub-pathway: LL-2,6-diaminopimelate from (S)-tetrahydrodipicolinate (succinylase route)
Step 1 of 3: 2,3,4,5-tetrahydropyridine-2,6-dicarboxylate N-succinyltransferase (EC 2.3.1.117). Genes: dapD (GGR37_001999, A0A7W7ACF1)
  (S)-2,3,4,5-tetrahydrodipicolinate + succinyl-CoA + H2O = (S)-2-succinylamino-6-oxoheptanedioate + CoA [RHEA:17325]
Step 3 of 3: succinyl-diaminopimelate desuccinylase (EC 3.5.1.18). Genes: dapE (GGR37_003939, A0A7W7AEN9)
  N-succinyl-(2S,6S)-2,6-diaminopimelate + H2O = (2S,6S)-2,6-diaminopimelate + succinate [RHEA:22608]

Sub-pathway: DL-2,6-diaminopimelate from LL-2,6-diaminopimelate
Step 1 of 1: diaminopimelate epimerase (EC 5.1.1.7). Genes: dapF (GGR37_003408, A0A7W7ADR0)
  (2S,6S)-2,6-diaminopimelate = meso-2,6-diaminopimelate [RHEA:15393]

Sub-pathway: L-lysine from DL-2,6-diaminopimelate
Step 1 of 1: diaminopimelate decarboxylase (EC 4.1.1.20). Genes: lysA (GGR37_001194, A0A7W7EV55)
  meso-2,6-diaminopimelate + H(+) = L-lysine + CO2 [RHEA:15101]
